# Coenzyme metabolism > coenzyme A biosynthesis > pantothenate biosynthesis > pantoate:beta-alanine ligase

Organism: Oryza sativa ssp. japonica
Source: MapMan bin assignment (PLAZA 5.0)

Genes assigned to this bin (1):
- LOC4334806 (pantoate--beta-alanine ligase-like)

Identifier: 7.4.1.2
Parent bin: Coenzyme metabolism > coenzyme A biosynthesis > pantothenate biosynthesis
